A KEGG organism pathway
Organism: Photorhabdus asymbiotica (Prokaryotes > Bacteria > Enterobacteria > Photorhabdus)
Projected from a reference pathway through KEGG orthologs, so not all of it need apply to this organism.

## Genes
- recJ (PAU_01213): ssdna exonuclease, 5'--> 3' specific (ssdna exonuclease recj) [K07462; EC 3.1.-.-]
- ssb (PAU_03907): single-stranded dna-binding protein [K03111]
- recF (PAU_00003): dna replication and repair protein recf [K03629]
- recO (PAU_01307): dna repair protein reco (recombination protein o) [K03584]
- PAU_03386: Recombination protein recR [K06187]
- PAU_03212: Protein recA (Recombinase A) [K03553]
- polA (PAU_00299): dna polymerase I polA [K02335; EC 2.7.7.7]
- ruvA (PAU_02470): holliday junction ATP-dependent DNA helicase RuvA [K03550]
- ruvB (PAU_02469): RuvB protein, holliday junction helicase subunit A [K03551; EC 5.6.2.4]
- ruvC (PAU_02471): crossover junction endodeoxyribonuclease RuvC [K01159; EC 3.1.21.10]
- recG (PAU_00196): ATP-dependent DNA helicase RecG [K03655; EC 5.6.2.4]
- recB (PAU_00591): exodeoxyribonuclease V beta chain [K03582; EC 3.1.11.5]
- recC (PAU_00589): exodeoxyribonuclease v gamma chain [K03583; EC 3.1.11.5]
- recD (PAU_00592): exodeoxyribonuclease V alpha chain [K03581; EC 3.1.11.5]
- dnaE (PAU_00659): dna polymerase iii alpha subunit [K02337; EC 2.7.7.7]
- dnaN (PAU_00002): DNA polymerase III subunit beta [K02338; EC 2.7.7.7]
- PAU_03388: DNA polymerase III subunit [K02343; EC 2.7.7.7]
- holA (PAU_03158): dna-directed dna polymerase iii delta chain [K02340; EC 2.7.7.7]
- holB (PAU_01710): dna-directed dna polymerase iii delta' chain [K02341; EC 2.7.7.7]
- dnaQ (PAU_00861): putative DNA polymerase III epsilon chain [K02342; EC 2.7.7.7]
- holE (PAU_01845): dna polymerase iii, theta subunit [K02345; EC 2.7.7.7]
- holC (PAU_03986): dna polymerase iii, chi subunit [K02339; EC 2.7.7.7]
- holD (PAU_00488): DNA polymerase III, Psi subunit [K02344; EC 2.7.7.7]
- priA (PAU_04247): primosomal protein n'(= factor y)(putative helicase) (primosoma protein n') [K04066; EC 5.6.2.4]
- priB (PAU_04071): primosomal replication protein n [K02686]
- PAU_03390: Primosomal replication protein N [K04067]

The pathway described above: Homologous recombination - Photorhabdus asymbiotica
KEGG pathway pay03440
Class: Genetic Information Processing > Replication and repair
